Protein homeostasis > ubiquitin-proteasome system > ubiquitin-fold protein conjugation > ubiquitin conjugation (ubiquitylation) > ubiquitin-ligase E3 activities > RING-domain E3 ligase activities > RING-C2-class E3 ligase
Solanum tuberosum, MapMan bin assignment (PLAZA 5.0)

Identifier: 19.2.2.1.4.3.1
Parent bin: Protein homeostasis > ubiquitin-proteasome system > ubiquitin-fold protein conjugation > ubiquitin conjugation (ubiquitylation) > ubiquitin-ligase E3 activities > RING-domain E3 ligase activities

Genes assigned to this bin (3):
- LOC102597334 (uncharacterized LOC102597334)
- LOC102604702 (uncharacterized LOC102604702)
- PGSC0003DMG400011831
